One subsystem of Frankia_sp._Ccl3_SEED_model (yw595/SEED), a genome-scale metabolic model of Frankia sp.: 10 reactions and 9 genes.

- H2O + ADPribose => AMP + ribose-5-phosphate in the cytosol. ADPribose ribophosphohydrolase (EC 3.6.1.13), encoded by peg.3118.
- O2 + L-Aspartate => H2O2 + H+ + Iminoaspartate in the cytosol. L-aspartate oxidase (EC 1.4.3.16), encoded by peg.4328.
- Glycerone-phosphate + Iminoaspartate => 2 H2O + Phosphate + H+ + Quinolinate in the cytosol. quinolinate synthase (EC 2.5.1.72), encoded by peg.3084.
- 2 H+ + PRPP + Quinolinate => CO2 + PPi + Nicotinate ribonucleotide in the cytosol. Nicotinate-nucleotide:pyrophosphate phosphoribosyltransferase (EC 2.4.2.19), encoded by peg.4329.
- PPi + Nicotinate ribonucleotide <=> H+ + PRPP + Niacin in the cytosol. Nicotinate D-ribonucleotide:pyrophosphate phosphoribosyltransferase (EC 2.4.2.11), encoded by peg.849.
- ATP + Nicotinate ribonucleotide <=> PPi + Deamido-NAD in the cytosol. ATP:nicotinamide-nucleotide adenylyltransferase (EC 2.7.7.18), encoded by peg.1215.
- ATP + NH3 + Deamido-NAD => NAD + PPi + AMP in the cytosol. Deamino-NAD+:ammonia ligase (AMP-forming) (EC 6.3.1.5, 6.3.5.1), encoded by peg.3108.
- H2O + ATP + L-Glutamine + Deamido-NAD => NAD + PPi + AMP + L-Glutamate in the cytosol. Deamido-NAD+:L-glutamine amido-ligase (AMP-forming) (EC 6.3.5.1), encoded by peg.3108.
- ATP + NAD <=> NADP + ADP in the cytosol. ATP:NAD+ 2'-phosphotransferase (EC 2.7.1.23), encoded by peg.3121.
- H2O + Nicotinamide => NH3 + Niacin in the cytosol. Nicotinamide amidohydrolase (EC 3.5.1.19, 3.5.1.4), encoded by peg.1337.

Subsystem: NAD and NADP cofactor biosynthesis global